Pentose and glucuronate interconversions - Olsenella uli
KEGG pathway ols00040
Organism: Olsenella uli (Prokaryotes > Bacteria > Actinomycetota > Olsenella)
The steps and any description are KEGG's general ones. This genome's genes are matched to them by orthology.
Class: Metabolism > Carbohydrate metabolism

[Reactions]
  D-Xylulose <=> D-Xylulose 5-phosphate. ATP + D-Xylulose <=> ADP + D-Xylulose 5-phosphate (R01639, EC 2.7.1.17). Catalysed by xylulokinase: Olsu_1399.
  D-Glucose 1-phosphate => UDP-glucose. UTP + D-Glucose 1-phosphate <=> Diphosphate + UDP-glucose (R00289, EC 2.7.7.9). Catalysed by UTP--glucose-1-phosphate uridylyltransferase: Olsu_0142.
  D-Ribulose 5-phosphate <=> D-Xylulose 5-phosphate (R01529, EC 5.1.3.1). Catalysed by ribulose-phosphate 3-epimerase: Olsu_0921.
  L-Ribulose 5-phosphate <=> D-Xylulose 5-phosphate (R05850, EC 5.1.3.4). Catalysed by L-ribulose-5-phosphate 4-epimerase: Olsu_0111, Olsu_0398.
